# Fatty acid biosynthesis - Enterobacter lignolyticus SCF1
KEGG pathway esc00061
Organism: Enterobacter lignolyticus SCF1 (Prokaryotes > Bacteria > Enterobacteria > Pluralibacter)
The steps and any description are KEGG's general ones. This genome's genes are matched to them by orthology.
Class: Metabolism > Lipid metabolism

Fatty acid biosynthesis, elongation (module M00083, complete in this genome)
1. Acetyl-[acyl-carrier protein] + Malonyl-[acyl-carrier protein] => Acetoacetyl-[acp]. Acetyl-[acyl-carrier protein] + Malonyl-[acyl-carrier protein] <=> Acetoacetyl-[acp] + CO2 + Acyl-carrier protein (R04355, EC 2.3.1.179, 2.3.1.41). Catalysed by 3-oxoacyl-[acyl-carrier-protein] synthase I: Entcl_0258, Entcl_1402; 3-oxoacyl-[acyl-carrier-protein] synthase II: Entcl_0255, Entcl_2698.
2. Acetoacetyl-[acp] <=> (3R)-3-Hydroxybutanoyl-[acyl-carrier protein]. (3R)-3-Hydroxybutanoyl-[acyl-carrier protein] + NADP+ <=> Acetoacetyl-[acp] + NADPH + H+ (R04533, EC 1.1.1.100). Catalysed by 3-oxoacyl-[acyl-carrier protein] reductase: Entcl_0256, Entcl_0658, Entcl_2700, Entcl_3468.
3. (3R)-3-Hydroxybutanoyl-[acyl-carrier protein] <=> But-2-enoyl-[acyl-carrier protein]. (3R)-3-Hydroxybutanoyl-[acyl-carrier protein] <=> But-2-enoyl-[acyl-carrier protein] + H2O (R04428, EC 4.2.1.59). Catalysed by 3-hydroxyacyl-[acyl-carrier protein] dehydratase / trans-2-decenoyl-[acyl-carrier protein] isomerase: Entcl_2843; 3-hydroxyacyl-[acyl-carrier-protein] dehydratase: Entcl_2818, Entcl_3557.
4. But-2-enoyl-[acyl-carrier protein] <=> Butyryl-[acp]. Butyryl-[acp] + NAD+ <=> But-2-enoyl-[acyl-carrier protein] + NADH + H+ (R04429, EC 1.3.1.9). Catalysed by enoyl-[acyl-carrier protein] reductase I: Entcl_2497; enoyl-[acyl-carrier protein] reductase / trans-2-enoyl-CoA reductase (NAD+): Entcl_2163. Alternatively: Butyryl-[acp] + NADP+ <=> But-2-enoyl-[acyl-carrier protein] + NADPH + H+ (R04430, EC 1.3.1.10). Catalysed by enoyl-[acyl-carrier protein] reductase I: Entcl_2497.
5. Butyryl-[acp] + Malonyl-[acyl-carrier protein] => 3-Oxohexanoyl-[acp]. Butyryl-[acp] + Malonyl-[acyl-carrier protein] <=> 3-Oxohexanoyl-[acp] + CO2 + Acyl-carrier protein (R04952, EC 2.3.1.179, 2.3.1.41). Catalysed by 3-oxoacyl-[acyl-carrier-protein] synthase I: Entcl_0258, Entcl_1402; 3-oxoacyl-[acyl-carrier-protein] synthase II: Entcl_0255, Entcl_2698.
6. 3-Oxohexanoyl-[acp] <=> (3R)-3-Hydroxyhexanoyl-[acyl-carrier protein]. (3R)-3-Hydroxyhexanoyl-[acyl-carrier protein] + NADP+ <=> 3-Oxohexanoyl-[acp] + NADPH + H+ (R04953, EC 1.1.1.100). Catalysed by 3-oxoacyl-[acyl-carrier protein] reductase: Entcl_0256, Entcl_0658, Entcl_2700, Entcl_3468.
7. (3R)-3-Hydroxyhexanoyl-[acyl-carrier protein] <=> trans-Hex-2-enoyl-[acp]. (3R)-3-Hydroxyhexanoyl-[acyl-carrier protein] <=> trans-Hex-2-enoyl-[acp] + H2O (R04954, EC 4.2.1.59). Catalysed by 3-hydroxyacyl-[acyl-carrier protein] dehydratase / trans-2-decenoyl-[acyl-carrier protein] isomerase: Entcl_2843; 3-hydroxyacyl-[acyl-carrier-protein] dehydratase: Entcl_2818, Entcl_3557.
8. trans-Hex-2-enoyl-[acp] <=> Hexanoyl-[acp]. Hexanoyl-[acp] + NAD+ <=> trans-Hex-2-enoyl-[acp] + NADH + H+ (R04955, EC 1.3.1.9). Catalysed by enoyl-[acyl-carrier protein] reductase I: Entcl_2497; enoyl-[acyl-carrier protein] reductase / trans-2-enoyl-CoA reductase (NAD+): Entcl_2163. Alternatively: Hexanoyl-[acp] + NADP+ <=> trans-Hex-2-enoyl-[acp] + NADPH + H+ (R04956, EC 1.3.1.10). Catalysed by enoyl-[acyl-carrier protein] reductase I: Entcl_2497.
9. Hexanoyl-[acp] + Malonyl-[acyl-carrier protein] => 3-Oxooctanoyl-[acp]. Hexanoyl-[acp] + Malonyl-[acyl-carrier protein] <=> 3-Oxooctanoyl-[acp] + CO2 + Acyl-carrier protein (R04957, EC 2.3.1.179, 2.3.1.41). Catalysed by 3-oxoacyl-[acyl-carrier-protein] synthase I: Entcl_0258, Entcl_1402; 3-oxoacyl-[acyl-carrier-protein] synthase II: Entcl_0255, Entcl_2698.
10. 3-Oxooctanoyl-[acp] <=> (3R)-3-Hydroxyoctanoyl-[acyl-carrier protein]. (3R)-3-Hydroxyoctanoyl-[acyl-carrier protein] + NADP+ <=> 3-Oxooctanoyl-[acp] + NADPH + H+ (R04536, EC 1.1.1.100). Catalysed by 3-oxoacyl-[acyl-carrier protein] reductase: Entcl_0256, Entcl_0658, Entcl_2700, Entcl_3468.
11. (3R)-3-Hydroxyoctanoyl-[acyl-carrier protein] <=> trans-Oct-2-enoyl-[acp]. (3R)-3-Hydroxyoctanoyl-[acyl-carrier protein] <=> trans-Oct-2-enoyl-[acp] + H2O (R04537, EC 4.2.1.59). Catalysed by 3-hydroxyacyl-[acyl-carrier protein] dehydratase / trans-2-decenoyl-[acyl-carrier protein] isomerase: Entcl_2843; 3-hydroxyacyl-[acyl-carrier-protein] dehydratase: Entcl_2818, Entcl_3557.
12. trans-Oct-2-enoyl-[acp] <=> Octanoyl-[acp]. Octanoyl-[acp] + NAD+ <=> trans-Oct-2-enoyl-[acp] + NADH + H+ (R04958, EC 1.3.1.9). Catalysed by enoyl-[acyl-carrier protein] reductase I: Entcl_2497; enoyl-[acyl-carrier protein] reductase / trans-2-enoyl-CoA reductase (NAD+): Entcl_2163. Alternatively: Octanoyl-[acp] + NADP+ <=> trans-Oct-2-enoyl-[acp] + NADPH + H+ (R04959, EC 1.3.1.10). Catalysed by enoyl-[acyl-carrier protein] reductase I: Entcl_2497.
13. Octanoyl-[acp] + Malonyl-[acyl-carrier protein] => 3-Oxodecanoyl-[acp]. Octanoyl-[acp] + Malonyl-[acyl-carrier protein] <=> 3-Oxodecanoyl-[acp] + CO2 + Acyl-carrier protein (R04960, EC 2.3.1.179, 2.3.1.41). Catalysed by 3-oxoacyl-[acyl-carrier-protein] synthase I: Entcl_0258, Entcl_1402; 3-oxoacyl-[acyl-carrier-protein] synthase II: Entcl_0255, Entcl_2698.
14. 3-Oxodecanoyl-[acp] <=> (3R)-3-Hydroxydecanoyl-[acyl-carrier protein]. (3R)-3-Hydroxydecanoyl-[acyl-carrier protein] + NADP+ <=> 3-Oxodecanoyl-[acp] + NADPH (R04534, EC 1.1.1.100). Catalysed by 3-oxoacyl-[acyl-carrier protein] reductase: Entcl_0256, Entcl_0658, Entcl_2700, Entcl_3468.
15. (3R)-3-Hydroxydecanoyl-[acyl-carrier protein] <=> trans-Dec-2-enoyl-[acp]. (3R)-3-Hydroxydecanoyl-[acyl-carrier protein] <=> trans-Dec-2-enoyl-[acp] + H2O (R04535, EC 4.2.1.59). Catalysed by 3-hydroxyacyl-[acyl-carrier protein] dehydratase / trans-2-decenoyl-[acyl-carrier protein] isomerase: Entcl_2843; 3-hydroxyacyl-[acyl-carrier-protein] dehydratase: Entcl_2818, Entcl_3557.
16. trans-Dec-2-enoyl-[acp] <=> Decanoyl-[acp]. Decanoyl-[acp] + NAD+ <=> trans-Dec-2-enoyl-[acp] + NADH + H+ (R04961, EC 1.3.1.9). Catalysed by enoyl-[acyl-carrier protein] reductase I: Entcl_2497; enoyl-[acyl-carrier protein] reductase / trans-2-enoyl-CoA reductase (NAD+): Entcl_2163. Alternatively: Decanoyl-[acp] + NADP+ <=> trans-Dec-2-enoyl-[acp] + NADPH + H+ (R04962, EC 1.3.1.10). Catalysed by enoyl-[acyl-carrier protein] reductase I: Entcl_2497.
17. Decanoyl-[acp] + Malonyl-[acyl-carrier protein] => 3-Oxododecanoyl-[acp]. Decanoyl-[acp] + Malonyl-[acyl-carrier protein] <=> 3-Oxododecanoyl-[acp] + CO2 + Acyl-carrier protein (R04963, EC 2.3.1.179, 2.3.1.41). Catalysed by 3-oxoacyl-[acyl-carrier-protein] synthase I: Entcl_0258, Entcl_1402; 3-oxoacyl-[acyl-carrier-protein] synthase II: Entcl_0255, Entcl_2698.
18. 3-Oxododecanoyl-[acp] <=> (3R)-3-Hydroxydodecanoyl-[acyl-carrier protein]. (3R)-3-Hydroxydodecanoyl-[acyl-carrier protein] + NADP+ <=> 3-Oxododecanoyl-[acp] + NADPH + H+ (R04964, EC 1.1.1.100). Catalysed by 3-oxoacyl-[acyl-carrier protein] reductase: Entcl_0256, Entcl_0658, Entcl_2700, Entcl_3468.
19. (3R)-3-Hydroxydodecanoyl-[acyl-carrier protein] <=> trans-Dodec-2-enoyl-[acp]. (3R)-3-Hydroxydodecanoyl-[acyl-carrier protein] <=> trans-Dodec-2-enoyl-[acp] + H2O (R04965, EC 4.2.1.59). Catalysed by 3-hydroxyacyl-[acyl-carrier protein] dehydratase / trans-2-decenoyl-[acyl-carrier protein] isomerase: Entcl_2843; 3-hydroxyacyl-[acyl-carrier-protein] dehydratase: Entcl_2818, Entcl_3557.
20. trans-Dodec-2-enoyl-[acp] <=> Dodecanoyl-[acyl-carrier protein]. Dodecanoyl-[acyl-carrier protein] + NAD+ <=> trans-Dodec-2-enoyl-[acp] + NADH + H+ (R04724, EC 1.3.1.9). Catalysed by enoyl-[acyl-carrier protein] reductase I: Entcl_2497; enoyl-[acyl-carrier protein] reductase / trans-2-enoyl-CoA reductase (NAD+): Entcl_2163. Alternatively: Dodecanoyl-[acyl-carrier protein] + NADP+ <=> trans-Dodec-2-enoyl-[acp] + NADPH + H+ (R04725, EC 1.3.1.10). Catalysed by enoyl-[acyl-carrier protein] reductase I: Entcl_2497.
21. Dodecanoyl-[acyl-carrier protein] + Malonyl-[acyl-carrier protein] => 3-Oxotetradecanoyl-[acp]. Dodecanoyl-[acyl-carrier protein] + Malonyl-[acyl-carrier protein] <=> 3-Oxotetradecanoyl-[acp] + CO2 + Acyl-carrier protein (R04726, EC 2.3.1.179, 2.3.1.41). Catalysed by 3-oxoacyl-[acyl-carrier-protein] synthase I: Entcl_0258, Entcl_1402; 3-oxoacyl-[acyl-carrier-protein] synthase II: Entcl_0255, Entcl_2698.
22. 3-Oxotetradecanoyl-[acp] <=> (3R)-3-Hydroxytetradecanoyl-[acyl-carrier protein]. (3R)-3-Hydroxytetradecanoyl-[acyl-carrier protein] + NADP+ <=> 3-Oxotetradecanoyl-[acp] + NADPH + H+ (R04566, EC 1.1.1.100). Catalysed by 3-oxoacyl-[acyl-carrier protein] reductase: Entcl_0256, Entcl_0658, Entcl_2700, Entcl_3468.
23. (3R)-3-Hydroxytetradecanoyl-[acyl-carrier protein] <=> trans-Tetradec-2-enoyl-[acp]. (3R)-3-Hydroxytetradecanoyl-[acyl-carrier protein] <=> trans-Tetradec-2-enoyl-[acp] + H2O (R04568, EC 4.2.1.59). Catalysed by 3-hydroxyacyl-[acyl-carrier protein] dehydratase / trans-2-decenoyl-[acyl-carrier protein] isomerase: Entcl_2843; 3-hydroxyacyl-[acyl-carrier-protein] dehydratase: Entcl_2818, Entcl_3557.
24. trans-Tetradec-2-enoyl-[acp] <=> Tetradecanoyl-[acp]. Tetradecanoyl-[acp] + NAD+ <=> trans-Tetradec-2-enoyl-[acp] + NADH + H+ (R04966, EC 1.3.1.9). Catalysed by enoyl-[acyl-carrier protein] reductase I: Entcl_2497; enoyl-[acyl-carrier protein] reductase / trans-2-enoyl-CoA reductase (NAD+): Entcl_2163. Alternatively: Tetradecanoyl-[acp] + NADP+ <=> trans-Tetradec-2-enoyl-[acp] + NADPH + H+ (R04967, EC 1.3.1.10). Catalysed by enoyl-[acyl-carrier protein] reductase I: Entcl_2497.
25. Tetradecanoyl-[acp] + Malonyl-[acyl-carrier protein] => 3-Oxohexadecanoyl-[acp]. Tetradecanoyl-[acp] + Malonyl-[acyl-carrier protein] <=> 3-Oxohexadecanoyl-[acp] + CO2 + Acyl-carrier protein (R04968, EC 2.3.1.179, 2.3.1.41). Catalysed by 3-oxoacyl-[acyl-carrier-protein] synthase I: Entcl_0258, Entcl_1402; 3-oxoacyl-[acyl-carrier-protein] synthase II: Entcl_0255, Entcl_2698.
26. 3-Oxohexadecanoyl-[acp] <=> (3R)-3-Hydroxypalmitoyl-[acyl-carrier protein]. (3R)-3-Hydroxypalmitoyl-[acyl-carrier protein] + NADP+ <=> 3-Oxohexadecanoyl-[acp] + NADPH + H+ (R04543, EC 1.1.1.100). Catalysed by 3-oxoacyl-[acyl-carrier protein] reductase: Entcl_0256, Entcl_0658, Entcl_2700, Entcl_3468.
27. (3R)-3-Hydroxypalmitoyl-[acyl-carrier protein] <=> trans-Hexadec-2-enoyl-[acp]. (3R)-3-Hydroxypalmitoyl-[acyl-carrier protein] <=> trans-Hexadec-2-enoyl-[acp] + H2O (R04544, EC 4.2.1.59). Catalysed by 3-hydroxyacyl-[acyl-carrier protein] dehydratase / trans-2-decenoyl-[acyl-carrier protein] isomerase: Entcl_2843; 3-hydroxyacyl-[acyl-carrier-protein] dehydratase: Entcl_2818, Entcl_3557.
28. trans-Hexadec-2-enoyl-[acp] <=> Hexadecanoyl-[acp]. Hexadecanoyl-[acp] + NAD+ <=> trans-Hexadec-2-enoyl-[acp] + NADH + H+ (R04969, EC 1.3.1.9). Catalysed by enoyl-[acyl-carrier protein] reductase I: Entcl_2497; enoyl-[acyl-carrier protein] reductase / trans-2-enoyl-CoA reductase (NAD+): Entcl_2163. Alternatively: Hexadecanoyl-[acp] + NADP+ <=> trans-Hexadec-2-enoyl-[acp] + NADPH + H+ (R04970, EC 1.3.1.10). Catalysed by enoyl-[acyl-carrier protein] reductase I: Entcl_2497.

Fatty acid biosynthesis, initiation (module M00082, complete in this genome)
1. Acetyl-CoA <=> Malonyl-CoA. ATP + Acetyl-CoA + HCO3- <=> ADP + Orthophosphate + Malonyl-CoA (R00742, EC 6.4.1.2). Catalysed by acetyl-CoA carboxylase, biotin carboxylase subunit: Entcl_0450; acetyl-CoA carboxylase carboxyl transferase subunit alpha: Entcl_3552; acetyl-CoA carboxylase carboxyl transferase subunit beta: Entcl_1409; acetyl-CoA carboxylase biotin carboxyl carrier protein: Entcl_0451.
2. Malonyl-CoA => Malonyl-[acyl-carrier protein]. Malonyl-CoA + Acyl-carrier protein <=> CoA + Malonyl-[acyl-carrier protein] (R01626, EC 2.3.1.39). Catalysed by [acyl-carrier-protein] S-malonyltransferase: Entcl_2701.
3. From the substrate of step 1: Acetyl-CoA => Acetyl-[acyl-carrier protein]. Reaction R01624. No gene is listed for this step.
4. Acetyl-[acyl-carrier protein] + Malonyl-[acyl-carrier protein] => Acetoacetyl-[acp]. Reaction R04355 (Entcl_0258, Entcl_1402, Entcl_0255, Entcl_2698), as in step 1 of module M00083.
  Alternative to steps 3-4: Acetyl-CoA + Malonyl-[acyl-carrier protein] => Acetoacetyl-[acp]. Acetyl-CoA + Malonyl-[acyl-carrier protein] <=> Acetoacetyl-[acp] + CoA + CO2 (R10707, EC 2.3.1.180). Catalysed by 3-oxoacyl-[acyl-carrier-protein] synthase III: Entcl_2702.

Further reactions
  Hexadecanoic acid => Palmitoyl-CoA. ATP + Hexadecanoic acid + CoA <=> AMP + Palmitoyl-CoA + Diphosphate (R01280, EC 6.2.1.3). Catalysed by long-chain-fatty-acid---CoA ligase: Entcl_1987.
  Acyl-[acyl-carrier protein] + Malonyl-[acyl-carrier protein] => 3-Oxoacyl-[acyl-carrier protein]. Acyl-[acyl-carrier protein] + Malonyl-[acyl-carrier protein] <=> 3-Oxoacyl-[acyl-carrier protein] + CO2 + Acyl-carrier protein (R02768, EC 2.3.1.179, 2.3.1.41). Catalysed by 3-oxoacyl-[acyl-carrier-protein] synthase I: Entcl_0258, Entcl_1402; 3-oxoacyl-[acyl-carrier-protein] synthase II: Entcl_0255, Entcl_2698.
  3-Oxoacyl-[acyl-carrier protein] <=> (3R)-3-Hydroxyacyl-[acyl-carrier protein]. (3R)-3-Hydroxyacyl-[acyl-carrier protein] + NADP+ <=> 3-Oxoacyl-[acyl-carrier protein] + NADPH + H+ (R02767, EC 1.1.1.100). Catalysed by 3-oxoacyl-[acyl-carrier protein] reductase: Entcl_0256, Entcl_0658, Entcl_2700, Entcl_3468.
  (3R)-3-Hydroxyacyl-[acyl-carrier protein] <=> trans-2,3-Dehydroacyl-[acyl-carrier protein]. (3R)-3-Hydroxyacyl-[acyl-carrier protein] <=> trans-2,3-Dehydroacyl-[acyl-carrier protein] + H2O (R10208, EC 4.2.1.59). Catalysed by 3-hydroxyacyl-[acyl-carrier protein] dehydratase / trans-2-decenoyl-[acyl-carrier protein] isomerase: Entcl_2843; 3-hydroxyacyl-[acyl-carrier-protein] dehydratase: Entcl_2818, Entcl_3557.
  trans-2,3-Dehydroacyl-[acyl-carrier protein] <=> Acyl-[acyl-carrier protein]. Acyl-[acyl-carrier protein] + NAD+ <=> trans-2,3-Dehydroacyl-[acyl-carrier protein] + NADH + H+ (R01403, EC 1.3.1.9). Catalysed by enoyl-[acyl-carrier protein] reductase I: Entcl_2497; enoyl-[acyl-carrier protein] reductase / trans-2-enoyl-CoA reductase (NAD+): Entcl_2163.
  trans-2,3-Dehydroacyl-[acyl-carrier protein] <=> Acyl-[acyl-carrier protein]. Acyl-[acyl-carrier protein] + NADP+ <=> trans-2,3-Dehydroacyl-[acyl-carrier protein] + NADPH + H+ (R01404, EC 1.3.1.10). Catalysed by enoyl-[acyl-carrier protein] reductase I: Entcl_2497.
  Hexadecanoyl-[acp] + Malonyl-[acyl-carrier protein] => 3-Oxostearoyl-[acp]. Hexadecanoyl-[acp] + Malonyl-[acyl-carrier protein] <=> 3-Oxostearoyl-[acp] + Acyl-carrier protein + CO2 (R07762, EC 2.3.1.179, 2.3.1.41). Catalysed by 3-oxoacyl-[acyl-carrier-protein] synthase I: Entcl_0258, Entcl_1402; 3-oxoacyl-[acyl-carrier-protein] synthase II: Entcl_0255, Entcl_2698.
  3-Oxostearoyl-[acp] <=> (3R)-3-Hydroxyoctadecanoyl-[acyl-carrier protein]. 3-Oxostearoyl-[acp] + NADPH + H+ <=> (3R)-3-Hydroxyoctadecanoyl-[acyl-carrier protein] + NADP+ (R07763, EC 1.1.1.100). Catalysed by 3-oxoacyl-[acyl-carrier protein] reductase: Entcl_0256, Entcl_0658, Entcl_2700, Entcl_3468.
  (3R)-3-Hydroxyoctadecanoyl-[acyl-carrier protein] <=> (2E)-Octadecenoyl-[acp]. (3R)-3-Hydroxyoctadecanoyl-[acyl-carrier protein] <=> (2E)-Octadecenoyl-[acp] + H2O (R07764, EC 2.3.1.-, 4.2.1.-). Catalysed by 3-hydroxyacyl-[acyl-carrier-protein] dehydratase: Entcl_2818, Entcl_3557.
  (2E)-Octadecenoyl-[acp] <=> Octadecanoyl-[acyl-carrier protein]. (2E)-Octadecenoyl-[acp] + NADH + H+ <=> Octadecanoyl-[acyl-carrier protein] + NAD+ (R07765, EC 1.3.1.9). Catalysed by enoyl-[acyl-carrier protein] reductase I: Entcl_2497.
  trans-Dec-2-enoyl-[acp] <=> cis-Dec-3-enoyl-[acp] (R07639, EC 5.3.3.14). Catalysed by 3-hydroxyacyl-[acyl-carrier protein] dehydratase / trans-2-decenoyl-[acyl-carrier protein] isomerase: Entcl_2843.
  Long-chain fatty acid => Long-chain acyl-CoA. ATP + Long-chain fatty acid + CoA <=> AMP + Diphosphate + Long-chain acyl-CoA (R00390, EC 6.2.1.3). Catalysed by long-chain-fatty-acid---CoA ligase: Entcl_1987.

Other genes on the map
  Entcl_0267: phosphopantetheine-binding protein [K02078]
  Entcl_0268: phosphopantetheine-binding protein [K02078]
  Entcl_2699: acyl carrier protein [K02078]

Modules complete in this genome
  beta-Oxidation, acyl-CoA synthesis (M00086)
  Fatty acid biosynthesis, initiation (M00082)
  Fatty acid biosynthesis, elongation (M00083)
